Organism: Galdieria sulphuraria
Source: MapMan bin assignment (Mercator4 X4, Ensembl Plants 39)

Genes assigned to this bin (1):
- Gasu_02490 (ubiquitin-like 1-activating enzyme E1 B)

MapMan bin: Protein degradation > peptide tagging > Small-Ubiquitin-like-Modifier (SUMO)-anchor modification (sumoylation) > SUMO activating E1 complex > large component (SAE2)
Identifier: 19.4.2.3.2
Parent bin: Protein degradation > peptide tagging > Small-Ubiquitin-like-Modifier (SUMO)-anchor modification (sumoylation) > SUMO activating E1 complex
